AMP biosynthesis via de novo pathway in Algoriella xinjiangensis

Class: Purine metabolism. Proteins placed by automatic annotation (unreviewed entries).

Sub-pathway: AMP from IMP
Step 1 of 2: adenylosuccinate synthase (EC 6.3.4.4). Genes: purA (SAMN05421738_11523, A0A1I5A1J4)
  IMP + L-aspartate + GTP = N(6)-(1,2-dicarboxyethyl)-AMP + GDP + phosphate + 2 H(+) [RHEA:15753]
Step 2 of 2: adenylosuccinate lyase (EC 4.3.2.2). Genes: SAMN05421738_11525 (A0A1I5A295)
  (2S)-2-[5-amino-1-(5-phospho-beta-D-ribosyl)imidazole-4-carboxamido]succinate = 5-amino-1-(5-phospho-beta-D-ribosyl)imidazole-4-carboxamide + fumarate [RHEA:23920]
  N(6)-(1,2-dicarboxyethyl)-AMP = fumarate + AMP [RHEA:16853]
